TBL1X
Organism: Homo sapiens
Evidence: text mining, prediction, high-throughput screens or automatic expansion of pathway diagrams; not curated as such by hand
Identifier: O60907
Protein name: F-box-like/WD repeat-containing protein TBL1X

Text-mined or predicted regulation:
- NCOR1 (Nuclear receptor corepressor 1) induces transcription of TBL1X [ExTRI; PMID 15601853]
- NCOR2 (Nuclear receptor corepressor 2) induces transcription of TBL1X [ExTRI; PMID 15601853]
- Transcription factors without a cited paper, each regulates transcription of TBL1X: ATF4 [HOCOMOCO, JASPAR, ReMap, DoRothEA confidence C]; ATF7, BCL6, BHLHE40, CEBPD, CXXC4, EBF1, FOXA2, FOXJ2, FOXK2, FOXO1, HNF4G, HOXA9, IKZF1, KLF9, MAFB, MEF2A, MEIS1, MEIS2, MYB, NR4A1, PBX2, POU2F1, PRDM1, RXRA, SIX2, SMAD1, SOX6 [ReMap, DoRothEA confidence D]; CEBPA, CTCF, EGR1, ESR1, ETS1, FOS, FOXP1, GATA3, MITF, PRDM14, RUNX1, SOX2, SPI1, STAT1, TFAP2C, ZNF263 [PAZAR, DoRothEA confidence D]; FOXA1 [ENCODE-proximal, PAZAR, DoRothEA confidence D]; HNF4A [PAZAR, ReMap, DoRothEA confidence B]; MYC [ENCODE-proximal]